EMBL GEMs Desulfovermiculus halophilus DSM 18834: Cysteine Metabolism
Organism: Desulfovermiculus halophilus DSM 18834
7 reactions and 8 genes.
The model file names no subsystems; reactions are grouped by the subsystem or pathway that their identifiers have in BiGG, VMH, KEGG or MetaCyc, so a group may be only a fragment of its pathway.

1. Sulfate adenyltransferase, EC 2.7.7.4
   ATP + GTP + H2O + Sulfate → Adenosine 5'-phosphosulfate + GDP + Phosphate + Diphosphate  (cytosol)
   Genes: WP_027370639.1

2. Adenylyl-sulfate kinase, EC 2.7.1.25
   Adenosine 5'-phosphosulfate + ATP → ADP + H+ + 3'-Phosphoadenylyl sulfate  (cytosol)
   Genes: WP_027369683.1

3. Phosphoadenylyl-sulfate reductase (thioredoxin), EC 1.8.4.8
   3'-Phosphoadenylyl sulfate + Reduced thioredoxin → 2 H+ + Adenosine 3',5'-bisphosphate + Sulfite + Oxidized thioredoxin  (cytosol)
   Genes: WP_027369772.1 or WP_027370948.1

4. 3',5'-bisphosphate nucleotidase, EC 3.1.3.7
   H2O + Adenosine 3',5'-bisphosphate → AMP + Phosphate  (cytosol)
   Genes: WP_027370518.1

5. Serine O-acetyltransferase, EC 2.3.1.30
   Acetyl-CoA + L-Serine ⇌ O-Acetyl-L-serine + Coenzyme A  (cytosol)
   Genes: WP_084288322.1

6. Cysteine synthase, EC 2.5.1.65
   O-Acetyl-L-serine + Hydrogen sulfide → Acetate + L-Cysteine + H+  (cytosol)
   Genes: WP_027369361.1 or WP_051564195.1

7. O-acetyl-L-serine sulfhydrylase, EC 2.5.1.47
   O-Acetyl-L-serine + Thiosulfate → Acetate + S-Sulfo-L-cysteine  (cytosol)
   Genes: WP_051564195.1

Genes: WP_027369683.1, WP_027370518.1, WP_027369361.1, WP_051564195.1, WP_027369772.1, WP_027370948.1, WP_027370639.1, WP_084288322.1